Organism: Zea mays B73
Source: MaizeGDB_E2P2_B73 E2P2 pathway table (computationally predicted pathway/genome database)

Steps:
1. 1-oleoyl-sn-glycerol 3-phosphate + oleoyl-CoA => bisoleoyl phosphatidate + coenzyme A (EC 2.3.1.51)
   enzyme: 1-acylglycerol-3-phosphate O-acyltransferase, encoded by Zm00001eb102970, Zm00001eb115270, Zm00001eb151440, Zm00001eb166180, Zm00001eb220920, Zm00001eb292040
   follows step 2
2. bisoleoyl phosphatidate + H2O => 1-oleoyl-sn-glycerol 3-phosphate + oleate + H+ (EC 3.1.1.4)
   enzyme: phospholipase A2, encoded by Zm00001eb011000, Zm00001eb011380, Zm00001eb019170, Zm00001eb025570, Zm00001eb031610, Zm00001eb038250, Zm00001eb038270, Zm00001eb038280, Zm00001eb038290, Zm00001eb050700, Zm00001eb050710, Zm00001eb054510, Zm00001eb059800, Zm00001eb096390, Zm00001eb096400, Zm00001eb096490, Zm00001eb100970, Zm00001eb115060, Zm00001eb115140, Zm00001eb115150, Zm00001eb120460, Zm00001eb135980, Zm00001eb140460, Zm00001eb146430, Zm00001eb166850, Zm00001eb186220, Zm00001eb190580, Zm00001eb197570, Zm00001eb200100, Zm00001eb216590, Zm00001eb218760, Zm00001eb224740, Zm00001eb259550, Zm00001eb289220, Zm00001eb299880, Zm00001eb313890

Genes (42): Zm00001eb102970, Zm00001eb115270, Zm00001eb151440, Zm00001eb166180, Zm00001eb220920, Zm00001eb292040, Zm00001eb011000, Zm00001eb011380, Zm00001eb019170, Zm00001eb025570, Zm00001eb031610, Zm00001eb038250, Zm00001eb038270, Zm00001eb038280, Zm00001eb038290, Zm00001eb050700, Zm00001eb050710, Zm00001eb054510, Zm00001eb059800, Zm00001eb096390, Zm00001eb096400, Zm00001eb096490, Zm00001eb100970, Zm00001eb115060, Zm00001eb115140, Zm00001eb115150, Zm00001eb120460, Zm00001eb135980, Zm00001eb140460, Zm00001eb146430, Zm00001eb166850, Zm00001eb186220, Zm00001eb190580, Zm00001eb197570, Zm00001eb200100, Zm00001eb216590, Zm00001eb218760, Zm00001eb224740, Zm00001eb259550, Zm00001eb289220, Zm00001eb299880, Zm00001eb313890

The pathway described above is: phospholipid remodeling (phosphatidate, yeast)

Identifier: PWY-7417
Pathway class: Phospholipid Biosynthesis
Linked pathways: bisoleoyl phosphatidate -> superpathway phosphatidate biosynthesis (yeast) -> diacylglycerol and triacylglycerol biosynthesis
Evidence in the reference record: experimental
References: PMID 22345606, 14321173, 31173, 14413818, 17726007, 16339082, 20332534, 22090344, 19608739, 7871882, 16135509, 16267052, 20016004, 8408076, 1767529

Summary (from the reference record of this pathway):
The homeostasis of glycerophospholipids constitutes an indispensable element for buildup, maintenance and component dynamics of cell membranes in all organisms. The many different phospholipid molecular species found in yeast basically vary in their composition of fatty acids esterified to the sn-1 and sn-2 position of a phosphorylated glycerol and a head group which can either be a choline, ethanolamine, L-serine, myo-inositol or the one phospholipid without a head group, i.e. phosphatidate (for example 1-18:1-2-18:1-phosphatidylethanolamine) [PMID 14321173, 22345606]. After the de novo synthesis of phospholipids in the Kennedy pathway (see diacylglycerol and triacylglycerol biosynthesis, phosphatidylcholine biosynthesis I) glycerophospholipids can be degraded (see triacylglycerol degradation, phospholipids degradation) and remodeled (this pathway; see also phospholipid remodeling (phosphatidylethanolamine) and phospholipid remodeling (phosphatidate, yeast)). The latter has been proposed by William E.M. Lands [PMID 14413818] who describes in the eponymous 'Lands cycle' a de-acylation-re-acylation process of phospholipids typically characterized by saturated acyl chains at the sn-1 and unsaturated acyl chains at the sn-2 position [PMID 7871882].

This remodeling process starts with the de-acylation at the sn-2 position of phospholipids catalyzed by phospholipases (e.g. phospholipase A2) generating the corresponding lyso-phospholipids. The resulting lyso-phospholipids represent the substrates for acyl-CoA dependent lyso-phospholipid acyltransferases or phospholipid transacylases which can re-acylate the sn-2 position. Generally, the Lands cycle constitutes an exchange of fatty acids at the sn-2 position which is an substantial factor in the maintenance of the homeostasis of phospholipids [PMID 17010666]. This de- and re-acylation process translates into many physiological functions, for example increasing membrane fluidity through a higher percentage of unsaturated acyl chains, re-esterification of exogenous lyso-phospholipids [PMID 17726007], buffering excess toxic fatty acids [PMID 22090344, 19608739] and maintenance of the intrinsic membrane curvature necessary to preserve membrane integrity [PMID 16339082, 31173].

Phosphatidate (PA) is a central metabolite for the biosynthesis of major phospholipids such as phosphatidylcholine (PC), phosphatidylethanolamine (PE), phosphatidylserine (PS) and phosphatidylinositol (PI) because they are synthesized through the metabolization of PA via the CDP-diacylglycerol pathway (see CDP-diacylglycerol biosynthesis I) [PMID 20332534]. It is not unexpected therefore that many of the lyso-phospholipid acyltransferases accept lyso-phosphatidate, e.g. 1-oleoyl-sn-glycerol 3-phosphate as substrate and re-esterify it to the corresponding phosphatidate molecular species, e.g. bisoleoyl phosphatidate with varying efficiency. Besides the triacylglycerol lipases TGL4p [PMID 16135509, 16267052, 20332534] and TGL5p [PMID 16135509, 20016004] which also demonstrated oleoyl-CoA:lysophosphatidate acyltransferase (LPAT) activity the major LPATs in Saccharomyces cerevisiae are SLC1p [PMID 8408076, 1767529] and LOA1p [PMID 22090344] which have both a dual location at the endoplasmatic reticulum and lipid droplets in the yeast cell. The reverse reaction, i.e. deacylation of phosphatidate by a phospholipase A2 activity as shown for TGL4p is possible but remains to be shown.
